Pyruvate fermentation to lactate in Actinomyces massiliensis F0489

Class: Fermentation. Proteins placed by automatic annotation (unreviewed entries).

Sub-pathway: (S)-lactate from pyruvate
Step 1 of 1: L-lactate dehydrogenase (EC 1.1.1.27). Genes: ldh (HMPREF1318_0066, J1H2K6)
  (S)-lactate + NAD(+) = pyruvate + NADH + H(+) [RHEA:23444]
